Aminoacyl-tRNA synthetases in Deinococcus radiodurans R1 ATCC 13939 DSM 20539

Genome GCF_000008565.1 (Deinococcota); 22 of 26 orthologous groups present.

- AlaS, Alanyl-tRNA synthetase (COG0013; EC 6.1.1.7): DR_RS11820 (WP_010888928.1, 890 aa)
- AsnS, Aspartyl/asparaginyl-tRNA synthetase (COG0017; EC 6.1.1.22): DR_RS05440 (WP_010887698.1, 435 aa)
- ArgS, Arginyl-tRNA synthetase (COG0018; EC 6.1.1.19): DR_RS13215 (WP_010889193.1, 609 aa)
- AspS, Aspartyl-tRNA synthetase (COG0173; EC 6.1.1.12): DR_RS06925 (WP_027480025.1, 576 aa)
- CysS, Cysteinyl-tRNA synthetase (COG0215; EC 6.1.1.16): DR_RS08530 (WP_027479901.1, 498 aa)
- GatA, Asp-tRNAAsn/Glu-tRNAGln amidotransferase A subunit or related amidase (COG0154; EC 6.3.5.7): DR_RS01210 (WP_051618874.1, 518 aa), DR_RS07075 (WP_027480033.1, 391 aa), DR_RS08305 (WP_034350172.1, 481 aa), DR_RS09505 (WP_010888491.1, 482 aa)
- GatB, Asp-tRNAAsn/Glu-tRNAGln amidotransferase B subunit (COG0064): DR_RS13145 (WP_027480100.1, 479 aa)
- GatC, Asp-tRNAAsn/Glu-tRNAGln amidotransferase C subunit (COG0721): DR_RS06575 (WP_010887918.1, 96 aa)
- GRS1, Glycyl-tRNA synthetase (COG0423; EC 6.1.1.14): DR_RS10575 (WP_027479959.1, 506 aa)
- HisS, Histidyl-tRNA synthetase (COG0124; EC 6.1.1.21): DR_RS06935 (WP_010887990.1, 427 aa)
- IleS, Isoleucyl-tRNA synthetase (COG0060; EC 6.1.1.5): DR_RS06870 (WP_010887976.1, 1078 aa)
- LeuS, Leucyl-tRNA synthetase (COG0495; EC 6.1.1.4): DR_RS11140 (WP_027479923.1, 823 aa)
- LysU, Lysyl-tRNA synthetase (class II) (COG1190; EC 6.1.1.6): DR_RS01925 (WP_010887017.1, 525 aa)
- MetG, Methionyl-tRNA synthetase (COG0143; EC 6.1.1.10): DR_RS07345 (WP_010888072.1, 681 aa)
- PheS, Phenylalanyl-tRNA synthetase alpha subunit (COG0016; EC 6.1.1.20): DR_RS12110 (WP_010888980.1, 339 aa)
- PheT, Phenylalanyl-tRNA synthetase beta subunit (COG0072; EC 6.1.1.20): DR_RS12125 (WP_010888983.1, 820 aa)
- ProS, Prolyl-tRNA synthetase (COG0442; EC 6.1.1.15): DR_RS06525 (WP_010887909.1, 499 aa)
- SerS, Seryl-tRNA synthetase (COG0172; EC 6.1.1.11): DR_RS06580 (WP_010887919.1, 425 aa)
- TrpS, Tryptophanyl-tRNA synthetase (COG0180; EC 6.1.1.2): DR_RS02875 (WP_010887203.1, 330 aa), DR_RS05635 (WP_010887736.1, 341 aa)
- TyrS, Tyrosyl-tRNA synthetase (COG0162; EC 6.1.1.1): DR_RS13565 (WP_027480260.1, 409 aa)
- ThrS, Threonyl-tRNA synthetase (COG0441; EC 6.1.1.3): DR_RS10680 (WP_010888712.1, 649 aa)
- ValS, Valyl-tRNA synthetase (COG0525; EC 6.1.1.9): DR_RS00765 (WP_010886794.1, 913 aa)
Not found in this genome: GlyS (COG0751), GlyQ (COG0752), LysS (COG1384), SepRS (COG2024)
